One subsystem of Chlorella Ohadii GEM (fayazsoleymani/c_ohadii_GEM), a genome-scale metabolic model of Chlorella ohadii: 5 reactions and 7 genes.
The model file names no subsystems; reactions are grouped by the subsystem or pathway that their identifiers have in BiGG, VMH, KEGG or MetaCyc, so a group may be only a fragment of its pathway.

1. 2'-deoxyadenosine kinase;2'-deoxyadenosine kinase (ATP), EC 2.7.1.74, 2.7.1.76, 2.7.1.145
   ATP + 2'-deoxyadenosine → ADP + dAMP + H+  (mitochondrion)
   Genes: KAI7842119.1

2. dGDP kinase, EC 2.7.4.6
   dGDP [cytoplasm] + ATP [cytoplasm] → pmet_DGDPKIN-RXN [0]
   Genes: (KAI7844367.1 and KAI7845218.1 and KAI7845554.1) or KAI7839914.1 or KAI7840054.1

3. dAMP kinase, EC 2.7.4.13, 2.7.4.11
   ATP + dAMP → dADP + ADP  (cytoplasm)
   Genes: KAI7840281.1

4. dADP kinase, EC 2.7.4.6
   dADP [cytoplasm] + ATP [cytoplasm] → pmet_DADPKIN-RXN [0]
   Genes: (KAI7844367.1 and KAI7845218.1) or KAI7840054.1

5. 2'-deoxyguanosine kinase;2'-deoxyguanosine kinase (ATP), EC 2.7.1.74, 2.7.1.113, 2.7.1.145
   ATP + 2'-deoxyguanosine → ADP + H+ + dGMP  (mitochondrion)
   Genes: KAI7842119.1

Genes: KAI7842119.1, KAI7844367.1, KAI7845218.1, KAI7845554.1, KAI7839914.1, KAI7840054.1, KAI7840281.1

Subsystem: purine deoxyribonucleosides salvage